Maged2
Organism: Rattus norvegicus (translated from human by orthology)
Evidence: text mining, prediction, high-throughput screens or automatic expansion of pathway diagrams; not curated as such by hand
Identifier: A0A0G2K8U1

Text-mined or predicted regulation:
- Prkdc acts on Maged2 [NetworKIN; PMID 17570479]
- Transcription factors without a cited paper, each regulates transcription of Maged2: A6IXY6 [ENCODE-proximal]; Foxa1 [PAZAR, DoRothEA confidence D]